A KEGG organism pathway
Organism: Oceanithermus profundus (Prokaryotes > Bacteria > Deinococcota > Oceanithermus)
The steps and any description are KEGG's general ones. This genome's genes are matched to them by orthology.

## Reactions
4-Aminobutanoate <=> Succinate semialdehyde. 4-Aminobutanoate + 2-Oxoglutarate <=> Succinate semialdehyde + L-Glutamate (R01648, EC 2.6.1.19). Catalysed by 4-aminobutyrate aminotransferase: Ocepr_0978.
L-Glutamate <=> Ammonia + 2-Oxoglutarate. L-Glutamate + NAD+ + H2O <=> 2-Oxoglutarate + Ammonia + NADH + H+ (R00243, EC 1.4.1.3). Catalysed by glutamate dehydrogenase (NAD(P)+): Ocepr_1666, Ocepr_1667.
L-Glutamate <=> Ammonia + 2-Oxoglutarate. L-Glutamate + NADP+ + H2O <=> 2-Oxoglutarate + Ammonia + NADPH + H+ (R00248, EC 1.4.1.3). Catalysed by glutamate dehydrogenase (NAD(P)+): Ocepr_1666, Ocepr_1667.
L-Glutamate => L-Glutamine. ATP + L-Glutamate + Ammonia <=> ADP + Orthophosphate + L-Glutamine (R00253, EC 6.3.1.2). Catalysed by glutamine synthetase: Ocepr_0885, Ocepr_1976.
L-Glutamine => Ammonia + L-Glutamate. L-Glutamine + H2O <=> L-Glutamate + Ammonia (R00256, EC 6.3.5.5). Catalysed by carbamoyl-phosphate synthase large subunit: Ocepr_1330; carbamoyl-phosphate synthase small subunit: Ocepr_0773.
L-Glutamine => Carbamoyl phosphate. 2 ATP + L-Glutamine + HCO3- + H2O <=> 2 ADP + Orthophosphate + L-Glutamate + Carbamoyl phosphate (R00575, EC 6.3.5.5). Catalysed by carbamoyl-phosphate synthase large subunit: Ocepr_1330; carbamoyl-phosphate synthase small subunit: Ocepr_0773.
L-Glutamine => D-Glucosamine 6-phosphate. L-Glutamine + D-Fructose 6-phosphate <=> L-Glutamate + D-Glucosamine 6-phosphate (R00768, EC 2.6.1.16). Catalysed by glutamine---fructose-6-phosphate transaminase (isomerizing): Ocepr_0325, Ocepr_1893.
L-Glutamine => 5-Phosphoribosylamine. 5-Phosphoribosylamine + Diphosphate + L-Glutamate <=> L-Glutamine + 5-Phospho-alpha-D-ribose 1-diphosphate + H2O (R01072, EC 2.4.2.14). Catalysed by amidophosphoribosyltransferase: Ocepr_0688.
(S)-1-Pyrroline-5-carboxylate <=> L-Glutamate. (S)-1-Pyrroline-5-carboxylate + NAD+ + 2 H2O <=> L-Glutamate + NADH + H+ (R00707, EC 1.2.1.88). Catalysed by 1-pyrroline-5-carboxylate dehydrogenase: Ocepr_2044.
(S)-1-Pyrroline-5-carboxylate <=> L-Glutamate. (S)-1-Pyrroline-5-carboxylate + NADP+ + 2 H2O <=> L-Glutamate + NADPH + H+ (R00708, EC 1.2.1.88). Catalysed by 1-pyrroline-5-carboxylate dehydrogenase: Ocepr_2044.
Pyruvate => L-Alanine. L-Alanine + NAD+ + H2O <=> Pyruvate + Ammonia + NADH + H+ (R00396, EC 1.4.1.1). Catalysed by alanine dehydrogenase: Ocepr_1994.
L-Aspartate <=> Oxaloacetate. L-Aspartate + 2-Oxoglutarate <=> Oxaloacetate + L-Glutamate (R00355, EC 2.6.1.1). Catalysed by aspartate aminotransferase: Ocepr_2121.
L-Asparagine => L-Aspartate. L-Asparagine + H2O <=> L-Aspartate + Ammonia (R00485, EC 3.5.1.1). Catalysed by L-asparaginase: Ocepr_0034; L-asparaginase / beta-aspartyl-peptidase: Ocepr_1219.
L-Aspartate <=> D-Aspartate (R00491, EC 5.1.1.13). Catalysed by aspartate racemase: Ocepr_2111.
L-Aspartate => N6-(1,2-Dicarboxyethyl)-AMP. GTP + IMP + L-Aspartate <=> GDP + Orthophosphate + N6-(1,2-Dicarboxyethyl)-AMP (R01135, EC 6.3.4.4). Catalysed by adenylosuccinate synthase: Ocepr_0021.
N6-(1,2-Dicarboxyethyl)-AMP => Fumarate. N6-(1,2-Dicarboxyethyl)-AMP <=> Fumarate + AMP (R01083, EC 4.3.2.2). Catalysed by adenylosuccinate lyase: Ocepr_0379.
L-Aspartate => N-Carbamoyl-L-aspartate. Carbamoyl phosphate + L-Aspartate <=> Orthophosphate + N-Carbamoyl-L-aspartate (R01397, EC 2.1.3.2). Catalysed by aspartate carbamoyltransferase catalytic subunit: Ocepr_0967.
L-Aspartate => N-(L-Arginino)succinate. ATP + L-Citrulline + L-Aspartate <=> AMP + Diphosphate + N-(L-Arginino)succinate (R01954, EC 6.3.4.5). Catalysed by argininosuccinate synthase: Ocepr_0770.
N-(L-Arginino)succinate => Fumarate. N-(L-Arginino)succinate <=> Fumarate + L-Arginine (R01086, EC 4.3.2.1). Catalysed by argininosuccinate lyase: Ocepr_0771.

Name of this pathway: Alanine, aspartate and glutamate metabolism - Oceanithermus profundus
KEGG pathway opr00250
Class: Metabolism > Amino acid metabolism
